Fatty acid biosynthesis in Oryza sativa Japonica Group

Class: Lipid metabolism. Proteins placed by automatic annotation (unreviewed entries).

Member: 3-oxoacyl-[acyl-carrier-protein] reductase (EC 1.1.1.100). Genes: B7FAC8, Os12g0242700 (Q2QV59)
  a (3R)-hydroxyacyl-[ACP] + NADP(+) = a 3-oxoacyl-[ACP] + NADPH + H(+) [RHEA:17397]
Member: very-long-chain 3-oxoacyl-CoA synthase (EC 2.3.1.199). Genes: Os03g0245700 (Q10P61), Os03g0220100 (Q10PV5), Os05g0568000 (Q688V9), Os06g0598800 (Q69X62), Os05g0574600 (Q6F365), Os02g0205500 (Q6Z6C7)
  a very-long-chain acyl-CoA + malonyl-CoA + H(+) = a very-long-chain 3-oxoacyl-CoA + CO2 + CoA [RHEA:32727]
Member: very-long-chain (3R)-3-hydroxyacyl-CoA dehydratase (EC 4.2.1.134). Genes: B7EEJ8, Os05g0460800 (Q0DHK0), Os01g0150800 (Q5ZEI3), Os01g0150500 (A0A0P0UY20), Os01g0150400 (A0A0P0UYR3)
  a very-long-chain (3R)-3-hydroxyacyl-CoA = a very-long-chain (2E)-enoyl-CoA + H2O [RHEA:45812]
Other members. Genes: B7EE61, B7EIC9, B7EL14, B7ENR1, B7EX00, B7F1Y2, B7F513, B7F5B4, B7F5Q8, B7F8Z5, Os03g0383600 (Q10KI1), Q10QV9, Os03g0181500 (Q10QW1), Os06g0262800 (Q5Z6S3), Os09g0360500 (Q6K558), Os03g0382100 (Q75M74), Os01g0529800 (Q8LQT7), Os10g0472900 (Q9FW59), Os02g0503500 (A0A0P0VJB2), Os02g0813600 (A0A0P0VR33), Os04g0116800 (A0A0P0W6Y2), Os08g0393600 (A0A0P0XF79), A0A5S6R8J6
